Purine nucleoside salvage in Engelhardtia mirabilis

Class: Purine metabolism. Proteins placed by automatic annotation (unreviewed entries).

Other members. Genes: punA_1 (Pla133_01080, A0A518BDJ8), punA_2 (Pla133_23010, A0A518BJV1)
